Beta-alanine biosynthesis II

Organism: Citrus sinensis
Source: Plant Reactome R-CSI-1119445; GO: obsolete beta-alanine biosynthetic process via 3-hydroxypropionate (GO:0033395)

Inferred computationally, by protein orthology, from the curated rice pathway; names of forms and residue numbers follow that pathway's proteins.

Parent pathway: Amino acid biosynthesis

Steps (the source gives no order; links and order are inferred where one step's product is used by another):

Reaction 1: FAD+propionyl-CoA->FADH2+Aacrylyl-CoA
Inputs: FAD + PROP-CoA
Outputs: FADH2 + acryloyl-CoA
Compartment: mitochondrial matrix
Catalyst: acyl-CoA dehydrogenase, oxidoreductase activity, acting on the CH-CH group of donors (EC 1.3)
Where:
  PROP-CoA = propionyl-CoA(4-)
  acyl-CoA dehydrogenase = any of Homologues of acyl-coenzyme A oxidase (LOC_OS11G39220.1), Homologues of glutaryl-CoA dehydrogenase (LOC_OS01G06600.1)
  Homologues of acyl-coenzyme A oxidase (LOC_OS11G39220.1) = any of orange1.1g011790m, orange1.1g011806m
  Homologues of glutaryl-CoA dehydrogenase (LOC_OS01G06600.1) = any of orange1.1g041985m, orange1.1g021675m, orange1.1g013626m, orange1.1g022503m, orange1.1g020535m, orange1.1g026317m, orange1.1g017765m, orange1.1g017183m, orange1.1g022844m, orange1.1g014583m
Next: step 2

Reaction 2: acrylyl-CoA+H2O->3-hydroxypropionyl-CoA
Inputs: acryloyl-CoA + H2O
Outputs: 3-hydroxypropionyl-CoA
Compartment: mitochondrial matrix
Catalyst: Homologues of enoyl-CoA hydratase (LOC_Os02g17390), enoyl-CoA hydratase activity (EC 4.2.1.17)
Where:
  3-hydroxypropionyl-CoA = 3-hydroxypropanoyl-CoA
  Homologues of enoyl-CoA hydratase (LOC_Os02g17390) = any of orange1.1g009256m, orange1.1g004726m, orange1.1g004891m, orange1.1g007805m, orange1.1g004918m, orange1.1g008509m, orange1.1g004972m, orange1.1g004892m

Genes (20): orange1.1g004726m, orange1.1g004891m, orange1.1g004892m, orange1.1g004918m, orange1.1g004972m, orange1.1g007805m, orange1.1g008509m, orange1.1g009256m, orange1.1g011790m, orange1.1g011806m, orange1.1g013626m, orange1.1g014583m, orange1.1g017183m, orange1.1g017765m, orange1.1g020535m, orange1.1g021675m, orange1.1g022503m, orange1.1g022844m, orange1.1g026317m, orange1.1g041985m